A KEGG organism pathway
Organism: Streptococcus porcinus (Prokaryotes > Bacteria > Bacilli > Streptococcus)
Projected from a reference pathway through KEGG orthologs, so not all of it need apply to this organism.

[Reactions]
- Carbamoyl phosphate => Carbamate. ATP + Carbamate <=> ADP + Carbamoyl phosphate (R01395, EC 2.7.2.2). Catalysed by carbamate kinase: arcC1_1 (NCTC10925_00508), arcC1_2 (NCTC10925_01764).
- Ammonia => L-Glutamine. ATP + L-Glutamate + Ammonia <=> ADP + Orthophosphate + L-Glutamine (R00253, EC 6.3.1.2). Catalysed by glutamine synthetase: glnA (NCTC10925_01744).
- L-Glutamate <=> Ammonia. L-Glutamate + NADP+ + H2O <=> 2-Oxoglutarate + Ammonia + NADPH + H+ (R00248, EC 1.4.1.4). Catalysed by glutamate dehydrogenase (NADP+): gdh (NCTC10925_01067).
- CO2 => HCO3-. HCO3- + H+ <=> CO2 + H2O (R10092, EC 4.2.1.1). Catalysed by carbonic anhydrase: NCTC10925_01786.

This pathway is Nitrogen metabolism - Streptococcus porcinus.
KEGG pathway spoc00910
Class: Metabolism > Energy metabolism
